A KEGG organism pathway
Organism: Billgrantia antri (Prokaryotes > Bacteria > other Gammaproteobacteria > Billgrantia)
The steps and any description are KEGG's general ones. This genome's genes are matched to them by orthology.

Reaction sequence 1
(1) alpha-D-Glucose => alpha-D-Glucose 6-phosphate. ATP + alpha-D-Glucose <=> ADP + alpha-D-Glucose 6-phosphate (R01786, EC 2.7.1.2). Catalysed by glucokinase: glk (HNO53_16025).
(2) alpha-D-Glucose 6-phosphate <=> D-Fructose 6-phosphate (R13199, EC 5.3.1.9). Catalysed by glucose-6-phosphate isomerase: pgi (HNO53_15380), pgi (HNO53_20150).
(3) D-Fructose 6-phosphate => D-Fructose 1,6-bisphosphate. ATP + D-Fructose 6-phosphate <=> ADP + D-Fructose 1,6-bisphosphate (R00756, EC 2.7.1.11). Catalysed by ATP-dependent phosphofructokinase / diphosphate-dependent phosphofructokinase: HNO53_13535.
(4) D-Fructose 1,6-bisphosphate <=> Glycerone phosphate + D-Glyceraldehyde 3-phosphate (R01068, EC 4.1.2.13). Catalysed by fructose-bisphosphate aldolase, class II: HNO53_01750; fructose-bisphosphate aldolase, class I: HNO53_01775.
(5) Glycerone phosphate <=> D-Glyceraldehyde 3-phosphate. D-Glyceraldehyde 3-phosphate <=> Glycerone phosphate (R01015, EC 5.3.1.1). Catalysed by triosephosphate isomerase (TIM): HNO53_19985.
(6) D-Glyceraldehyde 3-phosphate <=> 3-Phospho-D-glyceroyl phosphate. D-Glyceraldehyde 3-phosphate + Orthophosphate + NAD+ <=> 3-Phospho-D-glyceroyl phosphate + NADH + H+ (R01061, EC 1.2.1.12). Catalysed by glyceraldehyde 3-phosphate dehydrogenase (phosphorylating): HNO53_13380, gap (HNO53_20135).
(7) 3-Phospho-D-glyceroyl phosphate <=> 3-Phospho-D-glycerate. ATP + 3-Phospho-D-glycerate <=> ADP + 3-Phospho-D-glyceroyl phosphate (R01512, EC 2.7.2.3). Catalysed by phosphoglycerate kinase: HNO53_01755.
(8) 3-Phospho-D-glycerate <=> 2-Phospho-D-glycerate. 2-Phospho-D-glycerate <=> 3-Phospho-D-glycerate (R01518, EC 5.4.2.12). Catalysed by 2,3-bisphosphoglycerate-independent phosphoglycerate mutase: HNO53_00145.
(9) 2-Phospho-D-glycerate <=> Phosphoenolpyruvate. 2-Phospho-D-glycerate <=> Phosphoenolpyruvate + H2O (R00658, EC 4.2.1.11). Catalysed by enolase 1/2/3: eno (HNO53_02690).
(10) Phosphoenolpyruvate => Pyruvate. ATP + Pyruvate <=> ADP + Phosphoenolpyruvate (R00200, EC 2.7.1.40). Catalysed by pyruvate kinase: pyk (HNO53_20140).

Reaction sequence 2
(1) Pyruvate + Thiamin diphosphate => 2-(alpha-Hydroxyethyl)thiamine diphosphate. Pyruvate + Thiamin diphosphate <=> 2-(alpha-Hydroxyethyl)thiamine diphosphate + CO2 (R00014, EC 1.2.4.1). Catalysed by pyruvate dehydrogenase E1 component: aceE (HNO53_04260).
(2) 2-(alpha-Hydroxyethyl)thiamine diphosphate + Enzyme N6-(lipoyl)lysine <=> [Dihydrolipoyllysine-residue acetyltransferase] S-acetyldihydrolipoyllysine + Thiamin diphosphate (R03270, EC 1.2.4.1). Catalysed by pyruvate dehydrogenase E1 component: aceE.
(3) [Dihydrolipoyllysine-residue acetyltransferase] S-acetyldihydrolipoyllysine <=> Acetyl-CoA + Enzyme N6-(dihydrolipoyl)lysine. Acetyl-CoA + Enzyme N6-(dihydrolipoyl)lysine <=> CoA + [Dihydrolipoyllysine-residue acetyltransferase] S-acetyldihydrolipoyllysine (R02569, EC 2.3.1.12). Catalysed by pyruvate dehydrogenase E2 component (dihydrolipoyllysine-residue acetyltransferase): aceF (HNO53_04265), HNO53_11940.
* Alternative to steps 1-3: Pyruvate => Acetyl-CoA. Pyruvate + CoA + NAD+ <=> Acetyl-CoA + CO2 + NADH + H+ (R00209, EC 1.2.1.104). Catalysed by pyruvate dehydrogenase E1 component: aceE; dihydrolipoyl dehydrogenase: HNO53_03415, lpdA (HNO53_07195); pyruvate dehydrogenase E2 component (dihydrolipoyllysine-residue acetyltransferase): aceF, HNO53_11940.
(4) Enzyme N6-(dihydrolipoyl)lysine <=> Enzyme N6-(lipoyl)lysine. Enzyme N6-(dihydrolipoyl)lysine + NAD+ <=> Enzyme N6-(lipoyl)lysine + NADH + H+ (R07618, EC 1.8.1.4). Catalysed by dihydrolipoyl dehydrogenase: HNO53_03415, lpdA.

Further reactions
* Oxaloacetate => Phosphoenolpyruvate. ATP + Oxaloacetate <=> ADP + Phosphoenolpyruvate + CO2 (R00341, EC 4.1.1.49). Catalysed by phosphoenolpyruvate carboxykinase (ATP): HNO53_15715.
* alpha-D-Glucose <=> beta-D-Glucose (R01602, EC 5.1.3.3). Catalysed by aldose 1-epimerase: HNO53_06475, HNO53_06555.
* beta-D-Glucose => beta-D-Glucose 6-phosphate. ATP + beta-D-Glucose <=> ADP + beta-D-Glucose 6-phosphate (R01600, EC 2.7.1.2). Catalysed by glucokinase: glk.
* alpha-D-Glucose 6-phosphate <=> beta-D-Glucose 6-phosphate (R02739, EC 5.1.3.15, 5.3.1.9). Catalysed by glucose-6-phosphate 1-epimerase: HNO53_16030; glucose-6-phosphate isomerase: pgi.
* alpha-D-Glucose 6-phosphate <=> beta-D-Fructose 6-phosphate (R02740, EC 5.3.1.9). Catalysed by glucose-6-phosphate isomerase: pgi.
* D-Fructose 6-phosphate <=> D-Fructose 1,6-bisphosphate. Diphosphate + D-Fructose 6-phosphate <=> Orthophosphate + D-Fructose 1,6-bisphosphate (R00764, EC 2.7.1.90). Catalysed by ATP-dependent phosphofructokinase / diphosphate-dependent phosphofructokinase: HNO53_13535.
* Pyruvate <=> Phosphoenolpyruvate. ATP + Pyruvate + H2O <=> AMP + Phosphoenolpyruvate + Orthophosphate (R00199, EC 2.7.9.2). Catalysed by pyruvate, water dikinase: ppsA (HNO53_11245).
* Acetyl-CoA => Acetate. ATP + Acetate + CoA <=> ADP + Acetyl-CoA + Orthophosphate (R00229, EC 6.2.1.13). Catalysed by acetate---CoA ligase (ADP-forming): HNO53_14220.
* Acetate => Acetyl-CoA. ATP + Acetate + CoA <=> AMP + Diphosphate + Acetyl-CoA (R00235, EC 6.2.1.1). Catalysed by acetyl-CoA synthetase: acs (HNO53_04305), HNO53_08100.
* Acetaldehyde <=> Acetate. Acetaldehyde + NAD+ + H2O <=> Acetate + NADH + H+ (R00710, EC 1.2.1.3). Catalysed by aldehyde dehydrogenase (NAD+): HNO53_09495, HNO53_21125; alcohol / (R,R)-butanediol / aldehyde dehydrogenase: HNO53_05865.
* Acetaldehyde <=> Acetate. Acetaldehyde + NADP+ + H2O <=> Acetate + NADPH + H+ (R00711, EC 1.2.1.-). Catalysed by aldehyde dehydrogenase: HNO53_16490.
* Ethanol <=> Acetaldehyde. Ethanol + NAD+ <=> Acetaldehyde + NADH + H+ (R00754, EC 1.1.1.1). Catalysed by alcohol dehydrogenase: HNO53_03560; S-(hydroxymethyl)glutathione dehydrogenase / alcohol dehydrogenase: HNO53_04940, HNO53_19030; alcohol dehydrogenase, propanol-preferring: HNO53_03560, HNO53_14425, adhP (HNO53_16485); alcohol / (R,R)-butanediol / aldehyde dehydrogenase: HNO53_05865.
* D-Glucose 1-phosphate <=> alpha-D-Glucose 6-phosphate (R00959, EC 5.4.2.2). Catalysed by phosphomannomutase / phosphoglucomutase: HNO53_02265, HNO53_09300.
* Ethanol <=> Acetaldehyde. Ethanol + 2 Ferricytochrome c <=> 2 Ferrocytochrome c + Acetaldehyde + 2 H+ (R05198, EC 1.1.2.8). Catalysed by alcohol dehydrogenase (cytochrome c): HNO53_16495.

This pathway is Glycolysis / Gluconeogenesis - Billgrantia antri.
KEGG pathway hsv00010
Class: Metabolism > Carbohydrate metabolism

Glycolysis is the process of converting glucose into pyruvate and generating small amounts of ATP (energy) and NADH (reducing power). It is a central pathway that produces important precursor metabolites: six-carbon compounds of glucose-6P and fructose-6P and three-carbon compounds of glycerone-P, glyceraldehyde-3P, glycerate-3P, phosphoenolpyruvate, and pyruvate. Acetyl-CoA, another important precursor metabolite, is produced by oxidative decarboxylation of pyruvate. When the enzyme genes of this pathway are examined in completely sequenced genomes, the reaction steps of three-carbon compounds from glycerone-P to pyruvate form a conserved core module, which is found in almost all organisms and which sometimes contains operon structures in bacterial genomes. Gluconeogenesis is a synthesis pathway of glucose from noncarbohydrate precursors. It is essentially a reversal of glycolysis with minor variations of alternative paths.

Modules complete in this genome
* Glycolysis, core module involving three-carbon compounds (M00002)
* Glycolysis (Embden-Meyerhof pathway), glucose => pyruvate (M00001)
* Pyruvate oxidation, pyruvate => acetyl-CoA (M00307)
